L-proline biosynthesis in Coptis chinensis

Class: Amino-acid biosynthesis. Proteins placed by automatic annotation (unreviewed entries).

Sub-pathway: L-glutamate 5-semialdehyde from L-glutamate
Step 2 of 2: glutamate-5-semialdehyde dehydrogenase (EC 1.2.1.41); glutamate 5-kinase (EC 2.7.2.11). Genes: IFM89_001509 (A0A835H984), IFM89_003619 (A0A835LG81)
  L-glutamate 5-semialdehyde + phosphate + NADP(+) = L-glutamyl 5-phosphate + NADPH + H(+) [RHEA:19541]
  L-glutamate + ATP = L-glutamyl 5-phosphate + ADP [RHEA:14877]

Sub-pathway: L-glutamate 5-semialdehyde from L-ornithine
Step 1 of 1: ornithine aminotransferase (EC 2.6.1.13). Genes: IFM89_017685 (A0A835GWT5), IFM89_017686 (A0A835GZJ0), IFM89_017682 (A0A835H1H2)
  a 2-oxocarboxylate + L-ornithine = L-glutamate 5-semialdehyde + an L-alpha-amino acid [RHEA:13877]

Sub-pathway: L-proline from L-glutamate 5-semialdehyde
Step 1 of 1: pyrroline-5-carboxylate reductase (EC 1.5.1.2). Genes: IFM89_035155 (A0A835IVA6)
  L-proline + NAD(+) = (S)-1-pyrroline-5-carboxylate + NADH + 2 H(+) [RHEA:14105]
  L-proline + NADP(+) = (S)-1-pyrroline-5-carboxylate + NADPH + 2 H(+) [RHEA:14109]
Step 1 of 1: pyrroline-5-carboxylate reductase (EC 1.5.1.2). Genes: IFM89_003314 (A0A835ITU0), IFM89_013847 (A0A835IVB0)
  L-proline + NADP(+) = (S)-1-pyrroline-5-carboxylate + NADPH + 2 H(+) [RHEA:14109]
  L-proline + NAD(+) = (S)-1-pyrroline-5-carboxylate + NADH + 2 H(+) [RHEA:14105]
